Protein translocation > peroxisome > importomer translocation system > receptor monoubiquitination system
Utricularia gibba, MapMan bin assignment (PLAZA 5.0)

Identifier: 23.4.1.3
Parent bin: Protein translocation > peroxisome > importomer translocation system
Child terms with annotated genes: Protein translocation > peroxisome > importomer translocation system > receptor monoubiquitination system > ubiquitin conjugating component Pex4 (1); Protein translocation > peroxisome > importomer translocation system > receptor monoubiquitination system > ubiquitin ligase component Pex12 (1); Protein translocation > peroxisome > importomer translocation system > receptor monoubiquitination system > membrane anchor component Pex22 (2)

Protein translocation > peroxisome > importomer translocation system > receptor monoubiquitination system > ubiquitin conjugating component Pex4 (1):
unitig_37.g12112

Protein translocation > peroxisome > importomer translocation system > receptor monoubiquitination system > ubiquitin ligase component Pex12 (1):
- unitig_899.g15065

Protein translocation > peroxisome > importomer translocation system > receptor monoubiquitination system > membrane anchor component Pex22 (2):
- unitig_21.g20003
- unitig_578.g16774
